Chromatin organisation > histone chaperone activities > HIRA histone chaperone complex
Gossypium hirsutum, MapMan bin assignment (PLAZA 5.0)

Identifier: 12.2.3
Parent bin: Chromatin organisation > histone chaperone activities
Child terms with annotated genes: Chromatin organisation > histone chaperone activities > HIRA histone chaperone complex > component HIRA (4); Chromatin organisation > histone chaperone activities > HIRA histone chaperone complex > component UBN (4); Chromatin organisation > histone chaperone activities > HIRA histone chaperone complex > component CABIN1 (2)

Chromatin organisation > histone chaperone activities > HIRA histone chaperone complex > component HIRA (4):
- Gohir.A05G082000
- Gohir.A08G004600
- Gohir.D05G084900
- Gohir.D08G014900

Chromatin organisation > histone chaperone activities > HIRA histone chaperone complex > component UBN (4):
- Gohir.D02G078300
- Gohir.D03G069004
- Gohir.A02G071200
- Gohir.A02G110500

Chromatin organisation > histone chaperone activities > HIRA histone chaperone complex > component CABIN1 (2):
- Gohir.A07G022180
- Gohir.D07G023900
